Organism: Hyperthermus butylicus DSM 5456. Proteins placed by automatic annotation (unreviewed entries).

Other members. Genes: Hbut_0907 (A2BL94)

Pathway: molybdopterin biosynthesis (cofactor biosynthesis) in Hyperthermus butylicus DSM 5456.
